Pathway: Folate biosynthesis - Sphingomonas sinipercae
KEGG pathway ssin00790
Organism: Sphingomonas sinipercae (Prokaryotes > Bacteria > Alphaproteobacteria > Sphingomonas)
Genes are placed on KEGG's reference pathway by orthology. The organism may not use every step.
Class: Metabolism > Metabolism of cofactors and vitamins

## PreQ1 biosynthesis, GTP => 7-Aminomethyl-7-deazaguanine (module M00988, complete in this genome)
1. GTP => Formamidopyrimidine nucleoside triphosphate. GTP + H2O <=> Formamidopyrimidine nucleoside triphosphate (R00428, EC 3.5.4.16). Catalysed by GTP cyclohydrolase IA: folE (G7078_05505).
2. Formamidopyrimidine nucleoside triphosphate => 2,5-Diaminopyrimidine nucleoside triphosphate. Formamidopyrimidine nucleoside triphosphate + H2O <=> 2,5-Diaminopyrimidine nucleoside triphosphate + Formate (R05046, EC 3.5.4.16). Catalysed by GTP cyclohydrolase IA: folE.
3. 2,5-Diaminopyrimidine nucleoside triphosphate <=> 2,5-Diamino-6-(5'-triphosphoryl-3',4'-trihydroxy-2'-oxopentyl)-amino-4-oxopyrimidine (R05048, EC 3.5.4.16). Catalysed by GTP cyclohydrolase IA: folE.
4. 2,5-Diamino-6-(5'-triphosphoryl-3',4'-trihydroxy-2'-oxopentyl)-amino-4-oxopyrimidine => 7,8-Dihydroneopterin 3'-triphosphate. 7,8-Dihydroneopterin 3'-triphosphate + H2O <=> 2,5-Diamino-6-(5'-triphosphoryl-3',4'-trihydroxy-2'-oxopentyl)-amino-4-oxopyrimidine (R04639, EC 3.5.4.16). Catalysed by GTP cyclohydrolase IA: folE.
5. 7,8-Dihydroneopterin 3'-triphosphate => 6-Carboxy-5,6,7,8-tetrahydropterin. 7,8-Dihydroneopterin 3'-triphosphate + H2O <=> 6-Carboxy-5,6,7,8-tetrahydropterin + Acetaldehyde + Triphosphate (R09959, EC 4.1.2.50). Catalysed by 6-pyruvoyltetrahydropterin/6-carboxytetrahydropterin synthase: G7078_10120.
6. 6-Carboxy-5,6,7,8-tetrahydropterin => 7-Carboxy-7-carbaguanine. 6-Carboxy-5,6,7,8-tetrahydropterin <=> 7-Carboxy-7-carbaguanine + Ammonia (R10002, EC 4.3.99.3). Catalysed by 7-carboxy-7-deazaguanine synthase: queE (G7078_10115).
7. 7-Carboxy-7-carbaguanine => 7-Cyano-7-carbaguanine. 2 ATP + Ammonia + 7-Carboxy-7-carbaguanine <=> 2 AMP + 2 Diphosphate + 7-Cyano-7-carbaguanine (R09978, EC 6.3.4.20). Catalysed by 7-cyano-7-deazaguanine synthase: queC (G7078_08495).
8. 7-Cyano-7-carbaguanine => 7-Aminomethyl-7-carbaguanine. 7-Aminomethyl-7-carbaguanine + 2 NADP+ <=> 7-Cyano-7-carbaguanine + 2 NADPH + 2 H+ (R07605, EC 1.7.1.13). Catalysed by 7-cyano-7-deazaguanine reductase: queF (G7078_10245).

## Tetrahydrofolate biosynthesis, GTP => THF (module M00126, partly present)
1. GTP => Formamidopyrimidine nucleoside triphosphate. Reaction R00428 (folE), as in step 1 of module M00988.
2. Formamidopyrimidine nucleoside triphosphate => 2,5-Diaminopyrimidine nucleoside triphosphate. Reaction R05046 (folE), as in step 2 of module M00988.
3. 2,5-Diaminopyrimidine nucleoside triphosphate => 2,5-Diamino-6-(5'-triphosphoryl-3',4'-trihydroxy-2'-oxopentyl)-amino-4-oxopyrimidine. Reaction R05048 (folE), as in step 3 of module M00988.
4. 2,5-Diamino-6-(5'-triphosphoryl-3',4'-trihydroxy-2'-oxopentyl)-amino-4-oxopyrimidine => 7,8-Dihydroneopterin 3'-triphosphate. Reaction R04639 (folE), as in step 4 of module M00988.
5. 7,8-Dihydroneopterin 3'-triphosphate => Dihydroneopterin phosphate. Reaction R04638. No gene is listed for this step.
6. Dihydroneopterin phosphate => 7,8-Dihydroneopterin. Reaction R04621. No gene is listed for this step.
7. 7,8-Dihydroneopterin => 6-(Hydroxymethyl)-7,8-dihydropterin. 7,8-Dihydroneopterin <=> Glycolaldehyde + 6-(Hydroxymethyl)-7,8-dihydropterin (R03504, EC 4.1.2.25). Catalysed by 7,8-dihydroneopterin aldolase/epimerase/oxygenase: G7078_05670.
8. 6-(Hydroxymethyl)-7,8-dihydropterin => 6-Hydroxymethyl-7,8-dihydropterin diphosphate. ATP + 6-(Hydroxymethyl)-7,8-dihydropterin <=> AMP + 6-Hydroxymethyl-7,8-dihydropterin diphosphate (R03503, EC 2.7.6.3). Catalysed by 2-amino-4-hydroxy-6-hydroxymethyldihydropteridine diphosphokinase: folK (G7078_04460).
9. From the product of step 7: 6-(Hydroxymethyl)-7,8-dihydropterin => Dihydropteroate. 6-(Hydroxymethyl)-7,8-dihydropterin + 4-Aminobenzoate <=> Dihydropteroate + H2O (R03066, EC 2.5.1.15). Catalysed by dihydropteroate synthase: folP (G7078_06385).
10. From the product of step 8: 6-Hydroxymethyl-7,8-dihydropterin diphosphate => Dihydropteroate. 6-Hydroxymethyl-7,8-dihydropterin diphosphate + 4-Aminobenzoate <=> Diphosphate + Dihydropteroate (R03067, EC 2.5.1.15). Catalysed by dihydropteroate synthase: folP.
11. Dihydropteroate => Dihydrofolate. ATP + Dihydropteroate + L-Glutamate <=> ADP + Orthophosphate + Dihydrofolate (R02237, EC 6.3.2.12, 6.3.2.17). Catalysed by dihydrofolate synthase / folylpolyglutamate synthase: G7078_05535.
12. Dihydrofolate <=> Tetrahydrofolate. Tetrahydrofolate + NAD+ <=> Dihydrofolate + NADH + H+ (R00936, EC 1.5.1.3). Catalysed by dihydrofolate reductase: G7078_04235. Alternatively: Tetrahydrofolate + NADP+ <=> Dihydrofolate + NADPH + H+ (R00939, EC 1.5.1.3). Catalysed by dihydrofolate reductase: G7078_04235.

## Further reactions
  GTP => 2,5-Diamino-6-(5-phospho-D-ribosylamino)pyrimidin-4(3H)-one. GTP + 4 H2O <=> Formate + 2,5-Diamino-6-(5-phospho-D-ribosylamino)pyrimidin-4(3H)-one + 2 Orthophosphate (R00425, EC 3.5.4.25). Catalysed by GTP cyclohydrolase II: ribA (G7078_01365); 3,4-dihydroxy 2-butanone 4-phosphate synthase / GTP cyclohydrolase II: ribB (G7078_01045).
  7,8-Dihydroneopterin 3'-triphosphate => 6-Pyruvoyltetrahydropterin. 7,8-Dihydroneopterin 3'-triphosphate <=> 6-Pyruvoyltetrahydropterin + Triphosphate (R04286, EC 4.2.3.12). Catalysed by 6-pyruvoyltetrahydropterin/6-carboxytetrahydropterin synthase: G7078_10120.
  7,8-Dihydroneopterin => 7,8-Dihydroxanthopterin. 7,8-Dihydroneopterin + Oxygen <=> 7,8-Dihydroxanthopterin + Formate + Glycolaldehyde (R11037, EC 1.13.11.81). Catalysed by 7,8-dihydroneopterin aldolase/epimerase/oxygenase: G7078_05670.
  7,8-Dihydroneopterin <=> 7,8-Dihydromonapterin (R11073, EC 5.1.99.8). Catalysed by 7,8-dihydroneopterin aldolase/epimerase/oxygenase: G7078_05670.
  Dihydrofolate <=> Folate. Dihydrofolate + NAD+ <=> Folate + NADH + H+ (R02235, EC 1.5.1.3). Catalysed by dihydrofolate reductase: G7078_04235.
  Folate => Tetrahydrofolate. Tetrahydrofolate + 2 NAD+ <=> Folate + 2 NADH + 2 H+ (R00937, EC 1.5.1.3). Catalysed by dihydrofolate reductase: G7078_04235.
  Tetrahydrofolate <=> THF-L-glutamate. ATP + Tetrahydrofolate + L-Glutamate <=> ADP + Orthophosphate + THF-L-glutamate (R00942, EC 6.3.2.17). Catalysed by dihydrofolate synthase / folylpolyglutamate synthase: G7078_05535.
  Folate => Tetrahydrofolate. Tetrahydrofolate + 2 NADP+ <=> Folate + 2 NADPH + 2 H+ (R00940, EC 1.5.1.3). Catalysed by dihydrofolate reductase: G7078_04235.
  Dihydrofolate <=> Folate. Dihydrofolate + NADP+ <=> Folate + NADPH + H+ (R02236, EC 1.5.1.3). Catalysed by dihydrofolate reductase: G7078_04235.
  4a-Hydroxytetrahydrobiopterin => Dihydrobiopterin. 4a-Hydroxytetrahydrobiopterin <=> Dihydrobiopterin + H2O (R04734, EC 4.2.1.96). Catalysed by 4a-hydroxytetrahydrobiopterin dehydratase: G7078_00265.
  7,8-Dihydrobiopterin => Tetrahydrobiopterin. Tetrahydrobiopterin + NADP+ <=> 7,8-Dihydrobiopterin + NADPH + H+ (R11765, EC 1.5.1.3). Catalysed by dihydrofolate reductase: G7078_04235.
  THF-polyglutamate <=> THF-polyglutamate. ATP + THF-polyglutamate(n) + L-Glutamate <=> ADP + Orthophosphate + THF-polyglutamate(n+1) (R04241, EC 6.3.2.17). Catalysed by dihydrofolate synthase / folylpolyglutamate synthase: G7078_05535.

## Modules complete in this genome
  PreQ1 biosynthesis, GTP => 7-Aminomethyl-7-deazaguanine (M00988)
